Homologous recombination - Allobrachymonas wangyanguii
KEGG pathway bwn03440
Organism: Allobrachymonas wangyanguii (Prokaryotes > Bacteria > Betaproteobacteria > Allobrachymonas)
Genes are placed on KEGG's reference pathway by orthology. The organism may not use every step.
Only part of this genome's gene assignments is listed here.
Class: Genetic Information Processing > Replication and repair

Genes
  pnp (ACI3EV_09060): polyribonucleotide nucleotidyltransferase [K00962; EC 2.7.7.8]
  ruvC (ACI3EV_11140): crossover junction endodeoxyribonuclease RuvC [K01159; EC 3.1.21.10]
  dnaB (ACI3EV_04880): replicative DNA helicase [K02314; EC 5.6.2.3]
  dnaG (ACI3EV_07495): DNA primase [K02316; EC 2.7.7.101]
  polA (ACI3EV_06720): DNA polymerase I [K02335; EC 2.7.7.7]
  dnaE (ACI3EV_03490): DNA polymerase III subunit alpha [K02337; EC 2.7.7.7]
  dnaN (ACI3EV_11015): DNA polymerase III subunit beta [K02338; EC 2.7.7.7]
  ACI3EV_07045: DNA polymerase III subunit chi [K02339; EC 2.7.7.7]
  holB (ACI3EV_06795): DNA polymerase III subunit delta' [K02341; EC 2.7.7.7]
  dnaX (ACI3EV_07705): DNA polymerase III subunit gamma/tau [K02343; EC 2.7.7.7]
  priB (ACI3EV_04935): primosomal replication protein N [K02686]
  ssb (ACI3EV_00045): single-strand DNA-binding protein [K03111]
  ruvB (ACI3EV_03200): holliday junction DNA helicase RuvB [K03551; EC 5.6.2.4]
  recA (ACI3EV_01070): recombination protein RecA [K03553]
  recX (ACI3EV_01065): regulatory protein [K03565]
  recO (ACI3EV_04635): DNA repair protein RecO (recombination protein O) [K03584]
  recN (ACI3EV_05105): DNA repair protein RecN (Recombination protein N) [K03631]
  recQ (ACI3EV_01430): ATP-dependent DNA helicase RecQ [K03654; EC 5.6.2.4]
  recG (ACI3EV_01195): ATP-dependent DNA helicase RecG [K03655; EC 5.6.2.4]
  priA (ACI3EV_02965): primosomal protein N' (replication factor Y) (superfamily II helicase) [K04066; EC 5.6.2.4]
  recJ (ACI3EV_02840): single-stranded-DNA-specific exonuclease [K07462; EC 3.1.-.-]
